Organism: Kitasatospora setae KM-6054. Proteins placed by automatic annotation (unreviewed entries).

Member: N-acetylmuramic acid 6-phosphate etherase (EC 4.2.1.126). Genes: murQ1 (KSE_65360, E4N2B1)
  N-acetyl-D-muramate 6-phosphate + H2O = N-acetyl-D-glucosamine 6-phosphate + (R)-lactate [RHEA:26410]

Pathway: N-acetylmuramate degradation (amino-sugar metabolism) in Kitasatospora setae KM-6054.
